Pathway: Caprolactam degradation - Catellatospora sp. IY07-71
KEGG pathway cati00930
Organism: Catellatospora sp. IY07-71 (Prokaryotes > Bacteria > Actinomycetota > Catellatospora)
Projected from a reference pathway through KEGG orthologs, so not all of it need apply to this organism.
Class: Metabolism > Xenobiotics biodegradation and metabolism

## Reactions
epsilon-Caprolactone => 6-Hydroxyhexanoic acid. epsilon-Caprolactone + H2O <=> 6-Hydroxyhexanoic acid (R03751, EC 3.1.1.17). Catalysed by gluconolactonase: CS0771_49080.
5-Carboxy-2-pentenoyl-CoA => (3S)-3-Hydroxyadipyl-CoA. 5-Carboxy-2-pentenoyl-CoA + H2O <=> (3S)-3-Hydroxyadipyl-CoA (R06942, EC 4.2.1.17). Catalysed by enoyl-CoA hydratase: CS0771_22220.
Cyclohexane => Cyclohexanol. Cyclohexane + Oxygen + NADH + H+ <=> Cyclohexanol + NAD+ + H2O (R06945, EC 1.14.15.3). Catalysed by alkane 1-monooxygenase: CS0771_67620.
